Pathway: beta-Lactam resistance - Rickettsia akari
KEGG pathway rak01501
Organism: Rickettsia akari (Prokaryotes > Bacteria > Alphaproteobacteria > Rickettsia)
The steps and any description are KEGG's general ones. This genome's genes are matched to them by orthology.
Class: Human Diseases > Drug resistance: antimicrobial

[Interactions and regulation (reference wiring, genes placed by orthology)]
- beta-Lactam antibiotics inhibits A1C_06240 [mrcA], A1C_04385 [mrdA], A1C_04395 [ftsI] and A1C_01670 [tolC].
- beta-Lactam antibiotics indirectly activates A1C_02920 [ampG]/A1C_03850 [ampG].

[Genes]
- A1C_02920: ampG protein [K08218]
- A1C_03850: AmpG-related permease [K08218]
- A1C_01670: Type I secretion outer membrane protein, TolC family [K12340]
- A1C_06240: Penicillin-binding protein 1A family [K05366; EC 2.4.99.28, 3.4.16.4]
- A1C_04385: Penicillin-binding protein [K05515; EC 3.4.16.4]
- A1C_04395: Penicillin-binding protein [K03587; EC 3.4.16.4]
